RNA degradation - Malus domestica (apple)
KEGG pathway mdm03018
Organism: Malus domestica (apple) (Eukaryotes > Plants > Eudicots > Rose family)
The steps and any description are KEGG's general ones. This genome's genes are matched to them by orthology.
Class: Genetic Information Processing > Folding, sorting and degradation

Genes
  103400183: ATP-dependent 6-phosphofructokinase 6-like [K00850; EC 2.7.1.11]
  103406791: ATP-dependent 6-phosphofructokinase 3-like [K00850; EC 2.7.1.11]
  103411637: 6-phosphofructokinase 1 [K00850; EC 2.7.1.11]
  103432185: ATP-dependent 6-phosphofructokinase 5, chloroplastic-like [K00850; EC 2.7.1.11]
  103438916: ATP-dependent 6-phosphofructokinase 4, chloroplastic [K00850; EC 2.7.1.11]
  103439064: ATP-dependent 6-phosphofructokinase 3-like isoform X2 [K00850; EC 2.7.1.11]
  103439065: ATP-dependent 6-phosphofructokinase 6-like [K00850; EC 2.7.1.11]
  103439066: ATP-dependent 6-phosphofructokinase 6-like isoform X2 [K00850; EC 2.7.1.11]
  103448202: ATP-dependent 6-phosphofructokinase 5, chloroplastic [K00850; EC 2.7.1.11]
  114825052: ATP-dependent 6-phosphofructokinase 2 [K00850; EC 2.7.1.11]
  114826515: ATP-dependent 6-phosphofructokinase 6 [K00850; EC 2.7.1.11]
  103404317: polyribonucleotide nucleotidyltransferase 2, mitochondrial [K00962; EC 2.7.7.8]
  103449351: LOW QUALITY PROTEIN: probable polyribonucleotide nucleotidyltransferase 1, chloroplastic [K00962; EC 2.7.7.8]
  103453970: probable polyribonucleotide nucleotidyltransferase 1, chloroplastic isoform X1 [K00962; EC 2.7.7.8]
  103447144: poly(A)-specific ribonuclease PARN [K01148; EC 3.1.13.4]
  103419156: LOW QUALITY PROTEIN: cytosolic enolase 3 [K01689; EC 4.2.1.11]
  103431235: enolase 1, chloroplastic-like [K01689; EC 4.2.1.11]
  103437941: enolase 1, chloroplastic-like [K01689; EC 4.2.1.11]
  103439550: enolase [K01689; EC 4.2.1.11]
  103447452: cytosolic enolase 3-like [K01689; EC 4.2.1.11]
  103449384: enolase [K01689; EC 4.2.1.11]
  103453924: enolase [K01689; EC 4.2.1.11]
  103430568: terminal nucleotidyltransferase 4A isoform X1 [K03514; EC 2.7.7.19]
  103448826: uncharacterized protein LOC103448826 [K03514; EC 2.7.7.19]
  103417767: ATP-dependent DNA helicase RecQ [K03654; EC 5.6.2.4]
  103429530: heat shock 70 kDa protein, mitochondrial [K04043]
  103436566: heat shock 70 kDa protein, mitochondrial [K04043]
  103440682: heat shock 70 kDa protein, mitochondrial-like [K04043]
  114826229: heat shock 70 kDa protein-like [K04043]
  103414744: chaperonin 60 subunit beta 2, chloroplastic [K04077; EC 5.6.1.7]
  103422208: chaperonin CPN60-2, mitochondrial [K04077; EC 5.6.1.7]
  103435791: chaperonin CPN60-2, mitochondrial [K04077; EC 5.6.1.7]
  103441886: chaperonin 60 subunit alpha 2, chloroplastic isoform X1 [K04077; EC 5.6.1.7]
  103446980: LOW QUALITY PROTEIN: ruBisCO large subunit-binding protein subunit beta, chloroplastic [K04077; EC 5.6.1.7]
  103447911: ruBisCO large subunit-binding protein subunit alpha [K04077; EC 5.6.1.7]
  103451716: ruBisCO large subunit-binding protein subunit beta, chloroplastic [K04077; EC 5.6.1.7]
  103453565: chaperonin CPN60-like 2, mitochondrial [K04077; EC 5.6.1.7]
  103451398: exosome complex component CSL4 [K07573]
  103421878: uncharacterized protein LOC103421878 isoform X1 [K10643; EC 2.3.2.27]
  103423389: uncharacterized protein LOC103423389 [K10643; EC 2.3.2.27]
  103447830: uncharacterized protein LOC103447830 [K10643; EC 2.3.2.27]
  103456285: exosome complex component RRP43 [K12586]
  103423076: exosome complex component RRP41-like [K12587]
  103447898: exosome complex component RRP41-like [K12587]
  103428874: exosome complex component RRP42 [K12589]
  103421006: exosome complex protein LRP1 [K12592]
  103404070: LOW QUALITY PROTEIN: DExH-box ATP-dependent RNA helicase DExH10 [K12598; EC 5.6.2.6]
  103424165: LOW QUALITY PROTEIN: DExH-box ATP-dependent RNA helicase DExH10-like [K12598; EC 5.6.2.6]
  103441992: DExH-box ATP-dependent RNA helicase DExH9 [K12598; EC 5.6.2.6]
  114825579: superkiller protein 3 [K12600]
  103400075: uncharacterized protein [K12607]
  103431247: ABC transporter I family member 20-like [K12608]
  103450832: ABC transporter I family member 20 [K12608]
  103405108: protein PAT1 homolog 1-like [K12617]
  103407022: protein PAT1 homolog [K12617]
  103441447: protein PAT1 homolog 1 [K12617]
  103445792: protein PAT1 homolog isoform X1 [K12617]
  103428601: LOW QUALITY PROTEIN: 5'-3' exoribonuclease 3-like [K12619; EC 3.1.13.-]
  103450393: 5'-3' exoribonuclease 3 isoform X1 [K12619; EC 3.1.13.-]
  103400919: sm-like protein LSM1B [K12620]
  103443672: sm-like protein LSM1B isoform X2 [K12620]
  103451406: sm-like protein LSM1B [K12620]
  103435651: sm-like protein LSM2 [K12621]
  103445754: sm-like protein LSM2 [K12621]
  103411926: sm-like protein LSM3B [K12622]
  103416292: sm-like protein LSM3B [K12622]
  103444637: sm-like protein LSM3B [K12622]
  103432578: probable U6 snRNA-associated Sm-like protein LSm4 [K12623]
  103449152: probable U6 snRNA-associated Sm-like protein LSm4 [K12623]
  103412181: sm-like protein LSM5 [K12624]
  103435810: sm-like protein LSM5 [K12624]
  103446710: sm-like protein LSM36B [K12625]
  103456342: sm-like protein LSM36B [K12625]
  103413296: sm-like protein LSM7 [K12626]
  103438377: sm-like protein LSM7 [K12626]
  103409890: sm-like protein LSM8 [K12627]
  103455715: sm-like protein LSM8 [K12627]
  103400361: polyadenylate-binding protein 3 [K13126]
  103413424: 30S ribosomal protein 2, chloroplastic-like [K13126]
  103415435: polyadenylate-binding protein 2-like [K13126]
  103421822: polyadenylate-binding protein 6-like [K13126]
  103423310: polyadenylate-binding protein 7-like [K13126]
  103428218: polyadenylate-binding protein 8-like [K13126]
  103428486: polyadenylate-binding protein 8-like [K13126]
  103438370: 30S ribosomal protein 2, chloroplastic-like [K13126]
  103439083: polyadenylate-binding protein 6-like [K13126]
  103441102: polyadenylate-binding protein 2-like [K13126]
  103454727: LOW QUALITY PROTEIN: polyadenylate-binding protein 7 [K13126]
  114824749: polyadenylate-binding protein 3-like [K13126]
  103402643: DExH-box ATP-dependent RNA helicase DExH5, mitochondrial-like [K14442; EC 5.6.2.6]
  103424773: DExH-box ATP-dependent RNA helicase DExH3-like isoform X1 [K14442; EC 5.6.2.6]
  103433069: DExH-box ATP-dependent RNA helicase DExH3 [K14442; EC 5.6.2.6]
  103438041: DExH-box ATP-dependent RNA helicase DExH3 [K14442; EC 5.6.2.6]
  103443155: DExH-box ATP-dependent RNA helicase DExH6 [K14442; EC 5.6.2.6]
  103449624: DExH-box ATP-dependent RNA helicase DExH1 isoform X2 [K14442; EC 5.6.2.6]
  103451613: DExH-box ATP-dependent RNA helicase DExH5, mitochondrial-like [K14442; EC 5.6.2.6]
